Pathway: PI3K-Akt signaling pathway - Phodopus roborovskii (desert hamster)
KEGG pathway prob04151
Organism: Phodopus roborovskii (desert hamster) (Eukaryotes > Animals > Mammals > Rodents)
Projected from a reference pathway through KEGG orthologs, so not all of it need apply to this organism.
Class: Environmental Information Processing > Signal transduction

## Interactions and regulation (reference wiring, genes placed by orthology)
- Stk11 activates Prkaa1/Prkaa2.
- Prkaa1/Prkaa2 activates the complex of Tsc2 + Tsc1.
- The complex of Tsc2 + Tsc1 inhibits Rheb.
- Rheb activates the complex of Rptor + Mtor + Mlst8.
- The complex of Rptor + Mtor + Mlst8 inhibits Eif4ebp1 by phosphorylation.
- Eif4ebp1 inhibits Eif4e group (Eif4e, Eif4e2, Eif4e1b, 127223139 [EIF4E], 127224934 [EIF4E], 127227013 [EIF4E]).
- AMP activates Prkaa1/Prkaa2.
- Ddit4 indirectly activates the complex of Tsc2 + Tsc1.
- Mtor activates Rps6kb1/Rps6kb2 by phosphorylation.
- Rps6kb1/Rps6kb2 activates Eif4b and Rps6/127236638 [RP-S6e] by phosphorylation.
- Egf group (Egf, Tgfa, Ereg, Areg, Fgf1, Fgf2, Fgf6, Fgf22, Fgf16, Fgf18, Fgf20, Fgf10, Fgf7, Fgf4, Fgf3, Fgf9, Fgf17, Fgf5, Fgf8, Fgf19, Fgf21, Fgf23, Ngf, Bdnf, Ntf3, Ntf4, Igf1, Igf2, Pdgfa, Pdgfb, Pdgfd, Pdgfc, Csf1, Kitlg, Flt3lg, Vegfa, Vegfb, Pgf, Vegfd, Vegfc, Hgf, Angpt1, Angpt2, Angpt4, Efna2, Efna5, Efna1, Efna3, Efna4, Gdnf, Nrtn, Artn, Pspn) activates Egfr group (Egfr, Erbb2, Erbb3, Erbb4, Fgfr1, Fgfr2, Fgfr3, Fgfr4, Ngfr, Ntrk1, Ntrk2, Insr, Igf1r, Pdgfra, Pdgfrb, Csf1r, Kit, Flt3, Flt1, Flt4, Kdr, Met, Tek, Epha2, Ret).
- Egfr group activates Grb2 and Irs1.
- Grb2 activates Sos1/Sos2.
- Sos1/Sos2 activates Hras/Kras/Nras.
- Hras/Kras/Nras activates Raf1 and Pik3cd group (Pik3cd, Pik3ca, Pik3cb, Pik3r2, Pik3r1, Pik3r3).
- Raf1 activates Map2k1/Map2k2 by phosphorylation.
- Map2k1/Map2k2 activates Mapk1/Mapk3/127216731 [ERK] by phosphorylation.
- Pik3cd group activates Phosphatidylinositol-3,4,5-trisphosphate.
- Phosphatidylinositol-3,4,5-trisphosphate activates Pdpk1 and Akt3/Akt1/Akt2.
- Pdpk1 activates Rps6kb1/Rps6kb2, Prkca, Pkn1/Pkn2/Pkn3, Sgk1/Sgk2/Sgk3 and Akt3/Akt1/Akt2 by phosphorylation.
- Akt3/Akt1/Akt2 activates Nos3, Creb1 group (Creb1, Atf2, Atf4, Creb3l2, Creb3l3, Creb3l1, Creb3, Creb3l4, Creb5, Atf6b, 127217490 [CREB3]), Ikbkg/Chuk/Ikbkb and Mdm2 by phosphorylation.
- Akt3/Akt1/Akt2 inhibits Raf1, Gsk3b, Cdkn1a, Cdkn1b, Foxo3, Bad, Casp9, the complex of Tsc2 + Tsc1 and Nr4a1 by phosphorylation.
- Akt3/Akt1/Akt2 is linked to Brca1 (relation type not given).
- Gsk3b inhibits Gys2/Gys1/127215592 [GYS], Myc and Ccnd1 by phosphorylation.
- Cdkn1b inhibits the complex of Cdk2/Cdk4/Cdk6 + Ccnd1 group (Ccnd1, Ccnd2, Ccnd3, Ccne2, Ccne1, 127214752 [CCND3], 127232412 [CCNE]).
- Cdkn1a inhibits the complex of Cdk2/Cdk4/Cdk6 + Ccnd1 group.
- Bad inhibits Bcl2l1 and Bcl2.
- Foxo3 induces expression of Cdkn1b, Rbl2, Pck1/Pck2, G6pc1/G6pc3/G6pc2, Faslg and Bcl2l11.
- Nr4a1 inhibits Rxra and Bcl2.
- Ikbkg/Chuk/Ikbkb indirectly activates Nfkb1/Rela.
- Nfkb1/Rela induces expression of Bcl2l1 and Myb.
- Creb1 group induces expression of Bcl2 and Mcl1.
- Mdm2 inhibits Tp53/127231704 [TP53].
- Irs1 activates Pik3cd group.
- Tlr2/Tlr4 activates Rac1.
- Rac1 activates Pik3cd group.
- Ppp2ca group (Ppp2ca, Ppp2cb, Ppp2r1b, Ppp2r2d, Ppp2r2a, Ppp2r2c, Ppp2r2b, Ppp2r3b, Ppp2r3c, Ppp2r3a, Ppp2r5a, Ppp2r5b, Ppp2r5e, Ppp2r5c, Ppp2r5d, 127215539 [PPP2R1], 127239066 [PPP2R1]) inhibits Akt3/Akt1/Akt2 by dephosphorylation.
- Gh1 group (Gh1, Osm, Il2, Il6, Il4, Il7, Ifnb1, Epo, Csf3, 127229103 [PRL], 127219855 [IL3], 127224801 [IFNA], 127224803 [IFNA], 127224841 [IFNA], 127224844 [IFNA], 127224845 [IFNA], 127224846 [IFNA], 127224847 [IFNA], 127224848 [IFNA], 127224849 [IFNA]) activates the complex of Ghr group (Ghr, Prlr, Osmr, Il2ra, Il2rb, Il2rg, Il6r, Il4r, Il7r, Ifnar1, Ifnar2, Epor, Csf3r, 127217573 [IL3RA]) + Jak1/Jak2/Jak3.
- The complex of Cd19 + Pik3ap1 activates Pik3cd group.
- Syk activates Cd19 by phosphorylation.
- Jak1/Jak2/Jak3 activates Pik3cd group.
- Them4 inhibits Akt3/Akt1/Akt2.
- Vwf group (Vwf, Thbs1, Comp, Thbs4, Thbs3, Thbs2, Lamc1, Lamb1, Lama2, Lama1, Fn1, Col1a2, Col1a1, Col2a1, Col4a5, Col4a6, Col4a2, Col4a1, Col4a3, Col4a4, Col6a2, Col6a1, Col6a3, Col6a5, Col6a6, Col9a3, Col9a2, Col9a1, Lama5, Lama3, Lama4, Lamb2, Lamb3, Lamc2, Lamc3, Chad, Reln, Spp1, Vtn, Tnr, Tnn, Tnxb, Tnc, Ibsp, 127213200 [COL6A]) activates the complex of Itga2b group (Itga2b, Itga1, Itga2, Itga3, Itga4, Itga5, Itga6, Itgav, Itga7, Itga8, Itga9, Itga10, Itga11, 127215285 [ITGA8]) + Itgb1 group (Itgb1, Itgb3, Itgb4, Itgb5, Itgb6, Itgb7, Itgb8) + Ptk2.
- Ptk2 activates Pik3cd group.
- Magi1/Magi2 activates Pten.
- Pten inhibits Phosphatidylinositol-3,4,5-trisphosphate by dephosphorylation.
- The complex of Hsp90aa1 group (Hsp90aa1, Hsp90ab1, Hsp90b1, 127218331 [HSP90A]) + Cdc37 activates Akt3/Akt1/Akt2.
- Crtc2 activates Akt3/Akt1/Akt2 by phosphorylation.
- Phlpp2/Phlpp1 inhibits Akt3/Akt1/Akt2 by dephosphorylation.
- Tcl1a activates Akt3/Akt1/Akt2.
- Ywhab group (Ywhab, Ywhaz, Ywhaq, Ywhae, Ywhah, Ywhag, 127223987 [YWHAE]) inhibits Foxo3 and Bad.
- The complex of Gnb1 group (Gnb1, Gnb2, Gnb3, Gnb4, Gnb5, Gng3, Gng4, Gngt1) + F2r group (F2r, Chrm1, Chrm2, Lpar1, Lpar2, Lpar3, Lpar4, Lpar5, Lpar6) activates Pik3cg/Pik3r6/Pik3r5.
- Pik3cg/Pik3r6/Pik3r5 activates Phosphatidylinositol-3,4,5-trisphosphate.

## Genes
- Gys2 (127213091): glycogen [starch] synthase, liver [K00693; EC 2.4.1.11]
- Gys1 (127213697): glycogen [starch] synthase, muscle [K00693; EC 2.4.1.11]
- 127215592: LOW QUALITY PROTEIN: glycogen [starch] synthase, liver-like [K00693; EC 2.4.1.11]
- Pik3cd (127213428): phosphatidylinositol 4,5-bisphosphate 3-kinase catalytic subunit delta isoform [K00922; EC 2.7.1.153]
- Pik3ca (127223328): phosphatidylinositol 4,5-bisphosphate 3-kinase catalytic subunit alpha isoform isoform X1 [K00922; EC 2.7.1.153]
- Pik3cb (127238024): phosphatidylinositol 4,5-bisphosphate 3-kinase catalytic subunit beta isoform [K00922; EC 2.7.1.153]
- G6pc1 (127216693): glucose-6-phosphatase catalytic subunit 1 [K01084; EC 3.1.3.9]
- G6pc3 (127217401): glucose-6-phosphatase 3 [K01084; EC 3.1.3.9]
- G6pc2 (127221880): glucose-6-phosphatase 2 [K01084; EC 3.1.3.9]
- Pten (127233551): phosphatidylinositol 3,4,5-trisphosphate 3-phosphatase and dual-specificity protein phosphatase PTEN [K01110; EC 3.1.3.16, 3.1.3.48, 3.1.3.67]
- Pck1 (127222798): phosphoenolpyruvate carboxykinase, cytosolic [GTP] [K01596; EC 4.1.1.32]
- Pck2 (127230385): phosphoenolpyruvate carboxykinase [GTP], mitochondrial [K01596; EC 4.1.1.32]
- Cdk4 (127215685): cyclin-dependent kinase 4 [K02089; EC 2.7.11.22]
- Cdk6 (127216477): cyclin-dependent kinase 6 [K02091; EC 2.7.11.22]
- Bad (127228773): bcl2-associated agonist of cell death isoform X1 [K02158]
- Bcl2 (127236284): apoptosis regulator Bcl-2 [K02161]
- Cdk2 (127215617): cyclin-dependent kinase 2 isoform X1 [K02206; EC 2.7.11.22]
- Mcl1 (127233051): myeloid leukemia cell differntiation protein MCL-1 [K02539]
- Nfkb1 (127222971): nuclear factor NF-kappa-B p105 subunit isoform X1 [K02580]
- Ngf (127232874): beta-nerve growth factor [K02582]
- Ngfr (127238526): tumor necrosis factor receptor superfamily member 16 [K02583]
- Pik3r2 (127217216): phosphatidylinositol 3-kinase regulatory subunit beta [K02649]
- Pik3r1 (127220972): phosphatidylinositol 3-kinase regulatory subunit alpha [K02649]
- Pik3r3 (127225197): phosphatidylinositol 3-kinase regulatory subunit gamma isoform X1 [K02649]
- Prkca (127218483): protein kinase C alpha type isoform X1 [K02677; EC 2.7.11.13]
- Hras (127228530): GTPase HRas [K02833]
- Rps6 (127224923): 40S ribosomal protein S6 [K02991]
- 127236638: 40S ribosomal protein S6 [K02991]
- Gsk3b (127227159): glycogen synthase kinase-3 beta isoform X1 [K03083; EC 2.7.11.26]
- Sos1 (127217013): son of sevenless homolog 1 [K03099]
- Sos2 (127230645): son of sevenless homolog 2 isoform X1 [K03099]
- Ntrk1 (127232683): high affinity nerve growth factor receptor [K03176; EC 2.7.10.1]
- Eif4b (127226127): translation initiation factor 4B [K03258]
- Eif4e (127222941): eukaryotic translation initiation factor 4E [K03259]
- 127223139: eukaryotic translation initiation factor 4E [K03259]
- 127224934: eukaryotic translation initiation factor 4E-like [K03259]
- Eif4e2 (127226654): eukaryotic translation initiation factor 4E type 2 isoform X1 [K03259]
- 127227013: eukaryotic translation initiation factor 4E [K03259]
- Eif4e1b (127229419): eukaryotic translation initiation factor 4E type 1B [K03259]
- 127215539: serine/threonine-protein phosphatase 2A regulatory subunit A [K03456]
- Ppp2r1b (127231727): serine/threonine-protein phosphatase 2A 65 kDa regulatory subunit A beta isoform [K03456]
- 127239066: serine/threonine-protein phosphatase 2A regulatory subunit A [K03456]
- Vwf (127213034): von Willebrand factor [K03900]
- F2r (127221091): proteinase-activated receptor 1 [K03914]
- 127218331: molecular chaperone HtpG [K04079]
- Hsp90aa1 (127231148): molecular chaperone HtpG [K04079]
- Hsp90ab1 (127236723): molecular chaperone HtpG [K04079]
- Chrm1 (127228801): muscarinic acetylcholine receptor M1 [K04129]
- Chrm2 (127214320): muscarinic acetylcholine receptor M2 [K04130]
- Lpar6 (127230189): lysophosphatidic acid receptor 6 [K04273]
- Lpar4 (127217673): lysophosphatidic acid receptor 4 [K04275]
- Lpar1 (127224724): lysophosphatidic acid receptor 1 [K04289]
- Lpar2 (127217166): lysophosphatidic acid receptor 2 [K04291]
- Lpar3 (127229856): lysophosphatidic acid receptor 3 [K04294]
- Ppp2r2d (127228482): serine/threonine-protein phosphatase 2A 55 kDa regulatory subunit B delta isoform [K04354]
- Ppp2r2a (127230233): serine/threonine-protein phosphatase 2A 55 kDa regulatory subunit B alpha isoform isoform X1 [K04354]
- Ppp2r2c (127233639): protein phosphatase 2, regulatory subunit B, gamma isoform X1 [K04354]
- Ppp2r2b (127234114): serine/threonine-protein phosphatase 2A 55 kDa regulatory subunit B beta isoform isoform X1 [K04354]
- Bdnf (127221796): brain-derived neurotrophic factor [K04355]
- Ntf3 (127212960): neurotrophin 3 [K04356]
- Egf (127223042): pro-epidermal growth factor [K04357]
- Fgf6 (127212842): fibroblast growth factor 6 [K04358]
- Fgf22 (127216811): fibroblast growth factor 22 [K04358]
- Fgf16 (127218438): fibroblast growth factor 16 [K04358]
- Fgf18 (127219441): fibroblast growth factor 18 isoform X1 [K04358]
- Fgf20 (127220441): fibroblast growth factor 20 [K04358]
- Fgf10 (127221173): fibroblast growth factor 10 [K04358]
- Fgf7 (127221516): fibroblast growth factor 7 isoform X1 [K04358]
- Fgf4 (127227742): fibroblast growth factor 4 [K04358]
- Fgf3 (127227818): fibroblast growth factor 3 [K04358]
- Fgf9 (127230328): fibroblast growth factor 9 [K04358]
- Fgf17 (127230491): fibroblast growth factor 17 [K04358]
- Fgf5 (127232123): fibroblast growth factor 5 [K04358]
- Fgf8 (127233388): fibroblast growth factor 8 [K04358]
- Pdgfa (127237325): platelet-derived growth factor subunit A isoform X1 [K04359]
- Ntrk2 (127229167): BDNF/NT-3 growth factors receptor [K04360; EC 2.7.10.1]
- Egfr (127233970): epidermal growth factor receptor isoform X1 [K04361; EC 2.7.10.1]
- Fgfr1 (127220342): fibroblast growth factor receptor 1 isoform X1 [K04362; EC 2.7.10.1]
- Pdgfra (127232306): platelet-derived growth factor receptor alpha isoform X1 [K04363; EC 2.7.10.1]
- Grb2 (127219174): growth factor receptor-bound protein 2 [K04364]
- Raf1 (127236205): RAF proto-oncogene serine/threonine-protein kinase isoform X1 [K04366; EC 2.7.11.1]
- Map2k1 (127231875): dual specificity mitogen-activated protein kinase kinase 1 isoform X1 [K04368; EC 2.7.12.2]
- Map2k2 (127216563): dual specificity mitogen-activated protein kinase kinase 2 [K04369; EC 2.7.12.2]
- 127216731: mitogen-activated protein kinase 1 [K04371; EC 2.7.11.24]
- Mapk1 (127226948): mitogen-activated protein kinase 1 [K04371; EC 2.7.11.24]
- Mapk3 (127228340): mitogen-activated protein kinase 3 isoform X1 [K04371; EC 2.7.11.24]
- Atf4 (127225814): cyclic AMP-dependent transcription factor ATF-4 [K04374]
- Myc (127235215): myc proto-oncogene protein [K04377]
- Ppp2ca (127219312): serine/threonine-protein phosphatase 2A catalytic subunit alpha isoform [K04382; EC 3.1.3.16]
- Ppp2cb (127220412): serine/threonine-protein phosphatase 2A catalytic subunit beta isoform [K04382; EC 3.1.3.16]
- Faslg (127223236): tumor necrosis factor ligand superfamily member 6 [K04389]
- Rac1 (127237270): ras-related C3 botulinum toxin substrate 1 isoform X1 [K04392]
- Casp9 (127213328): caspase-9 [K04399; EC 3.4.22.62]
- Jak2 (127233464): tyrosine-protein kinase JAK2 isoform X1 [K04447; EC 2.7.10.2]
- Atf2 (127222404): cyclic AMP-dependent transcription factor ATF-2 isoform X1 [K04450]
- Tp53 (127219059): cellular tumor antigen p53 isoform X1 [K04451]
- 127231704: cellular tumor antigen p53-like [K04451]
- Akt3 (127223664): RAC-gamma serine/threonine-protein kinase isoform X1 [K04456; EC 2.7.11.1]
- Akt1 (127231187): RAC-alpha serine/threonine-protein kinase [K04456; EC 2.7.11.1]
- Akt2 (127239025): RAC-beta serine/threonine-protein kinase [K04456; EC 2.7.11.1]
- Nr4a1 (127226095): nuclear receptor subfamily 4 group A member 1 [K04465]
- Chuk (127233576): inhibitor of nuclear factor kappa-B kinase subunit alpha isoform X1 [K04467; EC 2.7.11.10]
- Ccnd1 (127228599): G1/S-specific cyclin-D1 [K04503]
- Insr (127237189): insulin receptor isoform X1 [K04527; EC 2.7.10.1]
- Gnb1 (127213531): guanine nucleotide-binding protein G(I)/G(S)/G(T) subunit beta-1 [K04536]
- Gnb2 (127237177): guanine nucleotide-binding protein G(I)/G(S)/G(T) subunit beta-2 [K04537]
- Gnb4 (127223334): guanine nucleotide-binding protein subunit beta-4 [K04538]
- Gnb5 (127231981): guanine nucleotide-binding protein subunit beta-5 [K04539]
- Gng3 (127228816): guanine nucleotide-binding protein G(I)/G(S)/G(O) subunit gamma-3 [K04540]
- Gng4 (127229769): guanine nucleotide-binding protein G(I)/G(S)/G(O) subunit gamma-4 [K04541]
- Gngt1 (127216480): guanine nucleotide-binding protein G(T) subunit gamma-T1 [K04548]
- Bcl2l1 (127228545): Bcl-2-like 1 (apoptosis regulator Bcl-X) [K04570]
- Comp (127217192): thrombospondin 2/3/4/5 [K04659]
- Thbs4 (127221068): thrombospondin 2/3/4/5 [K04659]
- Thbs3 (127232611): thrombospondin 2/3/4/5 [K04659]
- Thbs2 (127237624): thrombospondin 2/3/4/5 [K04659]
- Rps6kb1 (127224001): ribosomal protein S6 kinase beta-1 isoform X1 [K04688; EC 2.7.11.1]
- Rps6kb2 (127228636): ribosomal protein S6 kinase beta-2 [K04688; EC 2.7.11.1]
- Rela (127228707): transcription factor p65 isoform X1 [K04735]
- 127219855: interleukin-3 [K04736]
- 127217573: interleukin-3 receptor subunit alpha [K04737]
- Il6r (127232640): interleukin-6 receptor subunit alpha [K05055]
- Osmr (127220620): oncostatin-M-specific receptor subunit beta [K05057]
- Csf3r (127225324): granulocyte colony-stimulating factor receptor isoform X1 [K05061]
- Il2ra (127229952): interleukin-2 receptor subunit alpha [K05068]
- Il2rb (127225752): interleukin-2 receptor subunit beta [K05069]
- Il2rg (127218462): cytokine receptor common subunit gamma [K05070]
- Il4r (127228311): interleukin-4 receptor subunit alpha [K05071]
- Il7r (127220635): interleukin-7 receptor subunit alpha [K05072]
- Epor (127231484): erythropoietin receptor isoform X1 [K05079]
- Ghr (127220594): growth hormone receptor [K05080]
- Prlr (127220640): prolactin receptor [K05081]
- Erbb2 (127215359): receptor tyrosine-protein kinase erbB-2 [K05083; EC 2.7.10.1]
- Erbb3 (127215621): receptor tyrosine-protein kinase erbB-3 [K05084; EC 2.7.10.1]
- Erbb4 (127226409): receptor tyrosine-protein kinase erbB-4 [K05085; EC 2.7.10.1]
- Igf1r (127238044): insulin-like growth factor 1 receptor [K05087; EC 2.7.10.1]
- Pdgfrb (127234263): platelet-derived growth factor receptor beta isoform X1 [K05089; EC 2.7.10.1]
- Csf1r (127234180): macrophage colony-stimulating factor 1 receptor isoform X1 [K05090; EC 2.7.10.1]
- Kit (127232399): mast/stem cell growth factor receptor Kit isoform X1 [K05091; EC 2.7.10.1]
- Flt3 (127237147): receptor-type tyrosine-protein kinase FLT3 isoform X1 [K05092; EC 2.7.10.1]
- Fgfr2 (127228434): fibroblast growth factor receptor 2 isoform X1 [K05093; EC 2.7.10.1]
- Fgfr3 (127233728): fibroblast growth factor receptor 3 isoform X1 [K05094; EC 2.7.10.1]
- Fgfr4 (127229199): fibroblast growth factor receptor 4 [K05095; EC 2.7.10.1]
- Flt1 (127237100): vascular endothelial growth factor receptor 1 [K05096; EC 2.7.10.1]
- Flt4 (127219362): vascular endothelial growth factor receptor 3 [K05097; EC 2.7.10.1]
- Kdr (127232486): vascular endothelial growth factor receptor 2 [K05098; EC 2.7.10.1]
- Met (127215335): hepatocyte growth factor receptor [K05099; EC 2.7.10.1]
- Epha2 (127213163): ephrin type-A receptor 2 [K05103; EC 2.7.10.1]
- Tek (127224949): angiopoietin-1 receptor isoform X1 [K05121; EC 2.7.10.1]
- Ret (127236239): proto-oncogene tyrosine-protein kinase receptor Ret [K05126; EC 2.7.10.1]
- Ifnar1 (127227514): interferon alpha/beta receptor 1 isoform X1 [K05130]
- Ifnar2 (127227512): interferon alpha/beta receptor 2 [K05131]
- Il6 (127235558): interleukin-6 [K05405]
- 127224801: interferon alpha-9-like [K05414]
- 127224803: interferon alpha-12-like [K05414]
- 127224841: interferon alpha-12 [K05414]
- 127224844: interferon alpha-12 [K05414]
- 127224845: interferon alpha-13-like [K05414]
- 127224846: interferon alpha-12-like [K05414]
- 127224847: interferon alpha-12-like [K05414]
- 127224848: interferon alpha-12-like [K05414]
- 127224849: interferon alpha-12-like [K05414]
- Ifnb1 (127224840): interferon beta [K05415]
- Osm (127233778): oncostatin M [K05418]
- Csf3 (127220934): granulocyte colony-stimulating factor [K05423]
- Il2 (127223186): interleukin 2 [K05429]
- Il4 (127219302): interleukin-4 [K05430]
- Il7 (127231164): interleukin-7 [K05431]
- Epo (127237335): erythropoietin [K05437]
- Gh1 (127218378): growth hormone [K05438]
- 127229103: prolactin-5A1 [K05439]
- Vegfa (127236801): vascular endothelial growth factor A [K05448]
- Vegfd (127218188): vascular endothelial growth factor D isoform X1 [K05449]
- Vegfc (127220558): vascular endothelial growth factor C [K05449]
- Pdgfd (127216911): platelet-derived growth factor D isoform X1 [K05450]
- Pdgfc (127232870): platelet-derived growth factor C [K05450]
- Gdnf (127220624): glial cell line-derived neurotrophic factor [K05452]
- Csf1 (127216878): macrophage colony-stimulating factor 1 isoform X1 [K05453]
- Flt3lg (127213872): fms-related tyrosine kinase 3 ligand [K05454]
- Igf1 (127237898): insulin-like growth factor 1 [K05459]
- Hgf (127214533): hepatocyte growth factor isoform X1 [K05460]
- Kitlg (127237937): kit ligand isoform X1 [K05461]
- Efna2 (127216636): ephrin-A [K05462]
- Efna5 (127226749): ephrin-A [K05462]
- Efna1 (127232636): ephrin-A [K05462]
- Efna3 (127233101): ephrin-A [K05462]
- Efna4 (127233102): ephrin-A [K05462]
- Angpt1 (127235302): angiopoietin 1 [K05465]
- Angpt2 (127220306): angiopoietin-2 [K05466]
- Angpt4 (127228732): angiopoietin 4 [K05467]
- Magi2 (127214409): atrophin-1 interacting protein 1 [K05629]
- Magi1 (127236009): membrane-associated guanylate kinase, WW and PDZ domain-containing protein 1 isoform X1 [K05631]
- Lamc1 (127223408): laminin, gamma 1 [K05635]
- Lamb1 (127214856): laminin, beta 1 [K05636]
- Lama2 (127215088): laminin, alpha 1/2 [K05637]
- Lama1 (127226776): laminin, alpha 1/2 [K05637]
- Fn1 (127226413): fibronectin 1 [K05717]
- Itgb1 (127234596): integrin beta-1 [K05719]
- Ptk2 (127235404): LOW QUALITY PROTEIN: focal adhesion kinase 1 [K05725; EC 2.7.10.2]
- Syk (127229235): tyrosine-protein kinase SYK [K05855; EC 2.7.10.2]
- Creb1 (127226375): cyclic AMP-responsive element-binding protein 1 isoform X1 [K05870]
- Pkn1 (127229863): serine/threonine-protein kinase N1 isoform X1 [K06071; EC 2.7.11.13]
- Col1a2 (127216472): collagen alpha-2(I) chain [K06236]
- Col1a1 (127236235): collagen alpha-1(I) chain isoform X1 [K06236]
- Col4a5 (127217140): collagen alpha-5(IV) chain [K06237]
- Col4a6 (127217145): collagen alpha-6(IV) chain [K06237]
- Col4a2 (127220246): collagen alpha-2(IV) chain [K06237]
- Col4a1 (127220247): collagen alpha-1(IV) chain [K06237]
- Col4a3 (127226502): collagen alpha-3(IV) chain [K06237]
- Col4a4 (127226503): collagen alpha-4(IV) chain [K06237]
- 127213200: collagen type VI alpha [K06238]
- Col6a2 (127224130): collagen alpha-2(VI) chain isoform X1 [K06238]
- Col6a1 (127224131): collagen alpha-1(VI) chain [K06238]
- Col6a3 (127226683): collagen alpha-3(VI) chain [K06238]
- Col6a5 (127237417): collagen alpha-5(VI) chain [K06238]
- Col6a6 (127237428): LOW QUALITY PROTEIN: collagen alpha-6(VI) chain [K06238]
- Lama5 (127222711): laminin, alpha 3/5 [K06240]
- Lama3 (127234962): laminin, alpha 3/5 [K06240]
- Lama4 (127215147): laminin, alpha 4 [K06241]
- Lamb2 (127236464): laminin, beta 2 [K06243]
- Lamb3 (127223967): laminin, beta 3 [K06244]
- Lamc2 (127223412): laminin, gamma 2 [K06246]
- Lamc3 (127222751): laminin, gamma 3 [K06247]
- Chad (127235788): chondroadherin [K06248]
- Reln (127214373): reelin [K06249; EC 3.4.21.-]
- Spp1 (127232182): secreted phosphoprotein 1 [K06250]
- Vtn (127218837): vitronectin [K06251]
- Tnr (127223461): tenascin [K06252]
- Tnn (127223463): tenascin [K06252]
- Tnxb (127224308): tenascin [K06252]
- Tnc (127224876): tenascin [K06252]
- Ibsp (127232181): integrin binding sialoprotein [K06253]
- Pdpk1 (127219578): 3-phosphoinositide-dependent protein kinase 1 isoform X1 [K06276; EC 2.7.11.1]
- Cd19 (127228321): B-lymphocyte antigen CD19 isoform X1 [K06465]
- Itga2b (127217149): integrin alpha-IIb [K06476]
- Itga1 (127221141): integrin alpha-1 [K06480]
- Itga2 (127221163): integrin alpha-2 [K06481]
- Itga3 (127236765): integrin alpha-3 isoform X1 [K06482]
- Itga4 (127222361): integrin alpha-4 [K06483]
- Itga5 (127226174): integrin alpha-5 [K06484]
- Itga6 (127222422): integrin alpha-6 isoform X1 [K06485]
- Itgav (127222344): integrin alpha V [K06487]
- Itgb3 (127217777): integrin beta-3 [K06493]
- Itgb4 (127219285): integrin beta 4 [K06525]
- Itga7 (127215602): integrin alpha 7 [K06583]
- 127215285: integrin alpha 8 [K06584]
- Itga8 (127237501): integrin alpha 8 [K06584]
- Itga9 (127235045): integrin alpha 9 [K06585]
- Itga10 (127232685): integrin alpha 10 [K06586]
- Itga11 (127231858): integrin alpha 11 [K06587]
- Itgb5 (127227102): integrin beta 5 [K06588]
- Itgb6 (127222487): integrin beta 6 [K06589]
- Itgb7 (127226129): integrin beta 7 [K06590]
- Itgb8 (127216933): integrin beta 8 [K06591]
- Cdkn1b (127212978): cyclin-dependent kinase inhibitor 1B [K06624]
- Cdkn1a (127224199): cyclin-dependent kinase inhibitor 1 [K06625]
- Ccne2 (127232242): G1/S-specific cyclin-E1 [K06626]
- 127232412: G1/S-specific cyclin-E1 [K06626]
- Ccne1 (127238622): G1/S-specific cyclin-E1 [K06626]
- Ywhae (127218904): 14-3-3 protein epsilon [K06630]
- 127223987: 14-3-3 protein epsilon [K06630]
- Mdm2 (127215724): E3 ubiquitin-protein ligase Mdm2 [K06643; EC 2.3.2.27]
- Prkaa1 (127220610): 5'-AMP-activated protein kinase catalytic subunit alpha-1 [K07198; EC 2.7.11.31]
- Prkaa2 (127224997): 5'-AMP-activated protein kinase catalytic subunit alpha-2 [K07198; EC 2.7.11.31]
- Mtor (127213510): serine/threonine-protein kinase mTOR [K07203; EC 2.7.11.1]
- Rptor (127220055): regulatory-associated protein of mTOR [K07204]
- Eif4ebp1 (127220381): eukaryotic translation initiation factor 4E-binding protein 1 [K07205]
- Tsc1 (127222678): hamartin isoform X1 [K07206]
- Tsc2 (127219556): tuberin isoform X1 [K07207]
- Rheb (127235802): GTP-binding protein Rheb [K07208]
- Ikbkb (127220313): inhibitor of nuclear factor kappa-B kinase subunit beta isoform X1 [K07209; EC 2.7.11.10]
- Ikbkg (127217362): NF-kappa-B essential modulator isoform X1 [K07210]
- Stk11 (127216634): serine/threonine-protein kinase STK11 isoform X1 [K07298; EC 2.7.11.1]
- Gnb3 (127212957): guanine nucleotide-binding protein G(I)/G(S)/G(T) subunit beta-3 [K07825]
- Kras (127213087): GTPase KRas isoform X1 [K07827]
- Nras (127233129): GTPase NRas [K07828]
- Col9a3 (127222609): LOW QUALITY PROTEIN: collagen alpha-3(IX) chain [K08131]
- Col9a2 (127225301): collagen alpha-2(IX) chain [K08131]
- Col9a1 (127236721): collagen alpha-1(IX) chain [K08131]
- Mlst8 (127219561): target of rapamycin complex subunit LST8 isoform X1 [K08266]
- Ddit4 (127223999): DNA-damage-inducible transcript 4 [K08270]
- Lpar5 (127213008): lysophosphatidic acid receptor 5 [K08390]
- Rxra (127222661): retinoid X receptor alpha [K08524]
- Tgfa (127214725): LOW QUALITY PROTEIN: protransforming growth factor alpha [K08774]
- Creb5 (127235522): LOW QUALITY PROTEIN: cyclic AMP-responsive element-binding protein 5 [K09047]
- Creb3l2 (127214253): cyclic AMP-responsive element-binding protein 3-like protein 2 isoform X1 [K09048]
- Creb3l3 (127216557): cyclic AMP-responsive element-binding protein 3-like protein 3 isoform X1 [K09048]
- 127217490: cyclic AMP-responsive element-binding protein 3-like protein 2 [K09048]
- Creb3l1 (127222230): cyclic AMP-responsive element-binding protein 3-like protein 1 isoform X1 [K09048]
- Creb3 (127224594): cyclic AMP-responsive element-binding protein 3 [K09048]
- Creb3l4 (127232866): cyclic AMP-responsive element-binding protein 3-like protein 4 isoform X1 [K09048]
- Atf6b (127224307): cyclic AMP-dependent transcription factor ATF-6 beta [K09049]
- Foxo3 (127215176): forkhead box protein O3 [K09408]
- Myb (127215064): transcriptional activator Myb [K09420]
- Hsp90b1 (127237837): heat shock protein 90kDa beta [K09487]
- Cdc37 (127231268): cell division cycle protein 37 [K09554]
- Areg (127232330): amphiregulin [K09782]
- Ereg (127232443): epiregulin [K09784]
- Ccnd2 (127213021): G1/S-specific cyclin-D2 [K10151]
- 127214752: G1/S-specific cyclin-D3 [K10152]
- Ccnd3 (127236785): G1/S-specific cyclin-D3 [K10152]
- Tlr2 (127232768): toll-like receptor 2 [K10159]
- Tlr4 (127224882): toll-like receptor 4 [K10160]
- Tcl1a (127231022): T-cell leukemia/lymphoma 1A [K10167]
- Brca1 (127216728): breast cancer type 1 susceptibility protein [K10605; EC 2.3.2.27]
- Jak1 (127224978): tyrosine-protein kinase JAK1 [K11217; EC 2.7.10.2]
- Jak3 (127217225): tyrosine-protein kinase JAK3 [K11218; EC 2.7.10.2]
- Ppp2r3b (127213018): serine/threonine-protein phosphatase 2A regulatory subunit B'' [K11583]
- Ppp2r3c (127230591): serine/threonine-protein phosphatase 2A regulatory subunit B'' [K11583]
- Ppp2r3a (127237839): serine/threonine-protein phosphatase 2A regulatory subunit B'' [K11583]
- Ppp2r5a (127223945): serine/threonine-protein phosphatase 2A regulatory subunit B' [K11584]
- Ppp2r5b (127228742): serine/threonine-protein phosphatase 2A regulatory subunit B' [K11584]
- Ppp2r5e (127230698): serine/threonine-protein phosphatase 2A regulatory subunit B' [K11584]
- Ppp2r5c (127231146): serine/threonine-protein phosphatase 2A regulatory subunit B' [K11584]
- Ppp2r5d (127236795): serine/threonine-protein phosphatase 2A regulatory subunit B' [K11584]
- Pik3ap1 (127233315): phosphoinositide 3-kinase adapter protein 1 [K12230]
- Ntf4 (127213721): neurotrophin 4 [K12457]
- Nos3 (127235683): nitric oxide synthase, endothelial [K13242; EC 1.14.13.39]
- Sgk1 (127215060): serine/threonine-protein kinase Sgk1 isoform X1 [K13302; EC 2.7.11.1]
- Sgk2 (127224229): serine/threonine-protein kinase Sgk2 isoform X1 [K13303; EC 2.7.11.1]
- Sgk3 (127231557): serine/threonine-protein kinase Sgk3 [K13304; EC 2.7.11.1]
- Igf2 (127228570): insulin-like growth factor 2 [K13769]
- Irs1 (127226500): insulin receptor substrate 1 [K16172]
- Ywhab (127223980): 14-3-3 protein beta/theta/zeta [K16197]
- Ywhaz (127235431): 14-3-3 protein beta/theta/zeta [K16197]
- Ywhaq (127237605): 14-3-3 protein beta/theta/zeta [K16197]
- Ywhah (127233744): 14-3-3 protein gamma/eta [K16198]
- Ywhag (127236963): 14-3-3 protein gamma/eta [K16198]
- Rbl2 (127229995): retinoblastoma-like protein 2 [K16332]
- Crtc2 (127232977): CREB-regulated transcription coactivator 2 isoform X1 [K16333]
- Them4 (127232747): acyl-coenzyme A thioesterase THEM4 [K16339; EC 3.1.2.2]
- Phlpp2 (127234582): PH domain leucine-rich repeat-containing protein phosphatase 2 [K16340; EC 3.1.3.16]
- Phlpp1 (127236309): PH domain leucine-rich repeat-containing protein phosphatase 1 [K16340; EC 3.1.3.16]
- Bcl2l11 (127221472): Bcl-2-like protein 11 [K16341]
- Thbs1 (127221659): thrombospondin 1 [K16857]
- Vegfb (127228778): vascular endothelial growth factor B isoform X1 [K16858]
- Pgf (127230983): placenta growth factor [K16859]
- Pdgfb (127225799): platelet-derived growth factor subunit B isoform X1 [K17386]
- Fgf1 (127234192): fibroblast growth factor 1 isoform X1 [K18496]
- Fgf2 (127223306): fibroblast growth factor 2 [K18497]
- Col2a1 (127226016): collagen alpha-1(II) chain [K19719]
- Pik3cg (127214873): phosphatidylinositol 4,5-bisphosphate 3-kinase catalytic subunit gamma isoform [K21289; EC 2.7.1.153]
- Pik3r6 (127219102): phosphoinositide 3-kinase regulatory subunit 6 isoform X1 [K21290]
- Pik3r5 (127219103): phosphoinositide 3-kinase regulatory subunit 5 [K21290]
- Fgf23 (127212948): fibroblast growth factor 23 [K22428]
- Fgf21 (127213944): fibroblast growth factor 21 [K22429]
- Fgf19 (127227743): fibroblast growth factor 19 [K22603]
- Pkn2 (127229412): serine/threonine-protein kinase N2 isoform X1 [K23691; EC 2.7.11.13]
- Pkn3 (127222707): serine/threonine-protein kinase N3 [K23692; EC 2.7.11.13]
- Nrtn (127216780): neurturin [K25414]
- Artn (127225244): artemin [K25415]
- Pspn (127216791): persephin [K25416]
